Organism: Lycium barbarum. Proteins placed by automatic annotation (unreviewed entries).

Member: cytochrome-c oxidase (EC 7.1.1.9). Genes: cox1 (G4Y974)
  4 Fe(II)-[cytochrome c] + O2 + 8 H(+)(in) = 4 Fe(III)-[cytochrome c] + 2 H2O + 4 H(+)(out) [RHEA:11436]

Pathway: oxidative phosphorylation (energy metabolism) in Lycium barbarum.
